Fatty acid biosynthesis in Streptococcus thermophilus LMG 18311

Class: Lipid metabolism. Proteins placed by automatic annotation (unreviewed entries).

Member: 3-oxoacyl-[acyl-carrier-protein] reductase (EC 1.1.1.100). Genes: fabG (stu0387, Q5M5R7)
  a (3R)-hydroxyacyl-[ACP] + NADP(+) = a 3-oxoacyl-[ACP] + NADPH + H(+) [RHEA:17397]
Member: beta-ketoacyl-[acyl-carrier-protein] synthase I (EC 2.3.1.41); beta-ketoacyl-[acyl-carrier-protein] synthase II (EC 2.3.1.179). Genes: fabF (stu0388, Q5M5R6)
  a fatty acyl-[ACP] + malonyl-[ACP] + H(+) = a 3-oxoacyl-[ACP] + holo-[ACP] + CO2 [RHEA:22836]
  (9Z)-hexadecenoyl-[ACP] + malonyl-[ACP] + H(+) = 3-oxo-(11Z)-octadecenoyl-[ACP] + holo-[ACP] + CO2 [RHEA:55040]
Other members. Genes: accB (stu0389, Q5M5R5), acpP (stu0384, Q5M5S0), acpP (stu0029, Q5M6J9)
